# Wolbachia pipientis isolate wCauB

Carbohydrate-active enzymes of this genome, by CAZy family (locus or protein name [GenBank protein]).
Taxonomy ID: 955
Lineage: cellular organisms; Bacteria; Pseudomonadati; Pseudomonadota; Alphaproteobacteria; Rickettsiales; Anaplasmataceae; Wolbachieae; Wolbachia
Glycoside Hydrolases (GH) in 9 proteins; GlycosylTransferases (GT) in 4 proteins; Carbohydrate Esterases (CE) in 1 proteins

GH5
  wCauBTS_07670 [BET30160.1]
GH25
  wCauBTS_14160 [BET30809.1]
  wCauBTS_16110 [BET31004.1]
  wCauBTS_15720 (fragment) [BET30965.1]
  wCauBTS_14930 (fragment) [BET30886.1]
  wCauBTS_06860 (fragment) [BET30079.1]
  wCauBTS_06850 (fragment) [BET30078.1]
  wCauBTS_15710 (fragment) [BET30964.1]
GHnc
  wCauBTS_02990 [BET29692.1]
GT2
  wCauBTS_10040 [BET30397.1]
GT4
  wCauBTS_11310 [BET30524.1]
GT28
  wCauBTS_05980 (MurG) [BET29991.1]
GT119
  wCauBTS_08230 (RodA) [BET30216.1]
CE4
  wCauBTS_11550 [BET30548.1]